# Acarbose and validamycin biosynthesis - Subtercola endophyticus
KEGG pathway suba00525
Organism: Subtercola endophyticus (Prokaryotes > Bacteria > Actinomycetota > Subtercola)
The steps and any description are KEGG's general ones. This genome's genes are matched to them by orthology.
Class: Metabolism > Biosynthesis of other secondary metabolites

Reactions
  D-Glucose 1-phosphate => dTDP-glucose. dTTP + D-Glucose 1-phosphate <=> Diphosphate + dTDP-glucose (R02328, EC 2.7.7.24). Catalysed by glucose-1-phosphate thymidylyltransferase: rfbA (LQ955_12490).
  dTDP-glucose => dTDP-4-oxo-6-deoxy-D-glucose. dTDP-glucose <=> dTDP-4-oxo-6-deoxy-D-glucose + H2O (R06513, EC 4.2.1.46). Catalysed by dTDP-glucose 4,6-dehydratase: LQ955_11920, rfbB (LQ955_12485).
